Organism: Chlamydomonas reinhardtii
Source: MapMan bin assignment (MapMan 3, JGI v5.5)

Postranslational modification (76):
- CHLRE_10g424700v5 (uncharacterized protein)
- CHLRE_03g166750v5 (uncharacterized protein)
- CHLRE_02g141806v5 (uncharacterized protein)
- CHLRE_12g484800v5 (uncharacterized protein)
- CHLRE_16g694550v5 (uncharacterized protein)
- CHLRE_01g024650v5 (uncharacterized protein)
- CHLRE_11g483100v5 (uncharacterized protein)
- CHLRE_16g666300v5 (uncharacterized protein)
- CHLRE_07g319850v5 (uncharacterized protein)
- CHLRE_02g102900v5 (uncharacterized protein)
- CHLRE_03g160350v5 (uncharacterized protein)
- CHLRE_17g741900v5 (uncharacterized protein)
- CHLRE_07g346550v5 (uncharacterized protein)
- CHLRE_13g563300v5 (uncharacterized protein)
- CHLRE_10g445700v5 (uncharacterized protein)
- CHLRE_02g111550v5 (uncharacterized protein)
- CHLRE_09g404050v5 (uncharacterized protein)
- CHLRE_11g483000v5 (uncharacterized protein)
- CHLRE_02g141946v5 (uncharacterized protein)
- CHLRE_16g695218v5 (uncharacterized protein)
- CHLRE_02g117050v5 (uncharacterized protein)
- CHLRE_03g159150v5 (uncharacterized protein)
- CHLRE_17g713025v5 (uncharacterized protein)
- CHLRE_12g547200v5 (uncharacterized protein)
- CHLRE_09g405900v5 (uncharacterized protein)
- CHLRE_02g098550v5 (uncharacterized protein)
- CHLRE_01g024800v5 (uncharacterized protein)
- CHLRE_10g436100v5 (uncharacterized protein)
- CHLRE_13g565200v5 (uncharacterized protein)
- CHLRE_12g514650v5 (uncharacterized protein)
- CHLRE_01g036900v5 (uncharacterized protein)
- CHLRE_03g159016v5 (uncharacterized protein)
- CHLRE_09g389650v5 (uncharacterized protein)
- CHLRE_02g110850v5 (uncharacterized protein)
- CHLRE_14g625050v5 (uncharacterized protein)
- CHLRE_01g040150v5 (uncharacterized protein)
- CHLRE_06g267650v5 (uncharacterized protein)
- CHLRE_07g349000v5 (uncharacterized protein)
- CHLRE_05g236000v5 (uncharacterized protein)
- CHLRE_02g102650v5 (uncharacterized protein)
- CHLRE_12g490800v5 (uncharacterized protein)
- CHLRE_01g016570v5 (uncharacterized protein)
- CHLRE_16g654900v5 (uncharacterized protein)
- CHLRE_09g389600v5 (uncharacterized protein)
- CHLRE_06g249150v5 (uncharacterized protein)
- CHLRE_17g736250v5 (uncharacterized protein)
- CHLRE_02g117813v5 (uncharacterized protein)
- CHLRE_03g144264v5 (uncharacterized protein)
- CHLRE_13g563733v5 (uncharacterized protein)
- CHLRE_09g393650v5 (uncharacterized protein)
- CHLRE_06g303150v5 (uncharacterized protein)
- CHLRE_12g551250v5 (uncharacterized protein)
- CHLRE_09g387950v5 (uncharacterized protein)
- CHLRE_03g176400v5 (uncharacterized protein)
- CHLRE_12g560350v5 (uncharacterized protein)
- CHLRE_01g014500v5 (uncharacterized protein)
- CHLRE_13g604350v5 (uncharacterized protein)
- CHLRE_06g302800v5 (uncharacterized protein)
- CHLRE_07g319350v5 (uncharacterized protein)
- CHLRE_01g024750v5 (uncharacterized protein)
- CHLRE_07g320050v5 (uncharacterized protein)
- CHLRE_13g576600v5 (uncharacterized protein)
- CHLRE_12g544400v5 (uncharacterized protein)
- CHLRE_02g104450v5 (uncharacterized protein)
- CHLRE_17g742400v5 (uncharacterized protein)
- CHLRE_01g043850v5 (uncharacterized protein)
- CHLRE_16g681802v5 (uncharacterized protein)
- CHLRE_16g692228v5 (uncharacterized protein)
- CHLRE_06g310100v5 (uncharacterized protein)
- CHLRE_10g462350v5 (uncharacterized protein)
- CHLRE_16g654850v5 (uncharacterized protein)
- CHLRE_06g293300v5 (uncharacterized protein)
- CHLRE_13g567200v5 (uncharacterized protein)
- CHLRE_03g160900v5 (uncharacterized protein)
- CHLRE_16g679893v5 (uncharacterized protein)
- CHLRE_01g024550v5 (uncharacterized protein)

MapMan bin: signalling > MAP kinases;protein
Parent bin: signalling
Child terms with annotated genes: signalling > MAP kinases;protein > postranslational modification (76)
